AMP biosynthesis via de novo pathway in Marinigracilibium pacificum

Class: Purine metabolism. Proteins placed by automatic annotation (unreviewed entries).

Sub-pathway: AMP from IMP
Step 1 of 2: adenylosuccinate synthase (EC 6.3.4.4). Genes: purA (HH304_13045, A0A848J0Y6)
  IMP + L-aspartate + GTP = N(6)-(1,2-dicarboxyethyl)-AMP + GDP + phosphate + 2 H(+) [RHEA:15753]
Step 2 of 2: adenylosuccinate lyase (EC 4.3.2.2). Genes: purB (HH304_13265, A0A848J4H3)
  (2S)-2-[5-amino-1-(5-phospho-beta-D-ribosyl)imidazole-4-carboxamido]succinate = 5-amino-1-(5-phospho-beta-D-ribosyl)imidazole-4-carboxamide + fumarate [RHEA:23920]
  N(6)-(1,2-dicarboxyethyl)-AMP = fumarate + AMP [RHEA:16853]
